# Butanoate metabolism - Candidatus Tokpelaia hoelldoblerii
KEGG pathway thd00650
Organism: Candidatus Tokpelaia hoelldoblerii (Prokaryotes > Bacteria > Alphaproteobacteria > Tokpelaia)
Genes are placed on KEGG's reference pathway by orthology. The organism may not use every step.
Class: Metabolism > Carbohydrate metabolism

[GABA (gamma-Aminobutyrate) shunt (module M00027, partly present)]
(1) L-Glutamate => 4-Aminobutanoate. Reaction R00261. No gene is listed for this step.
(2) 4-Aminobutanoate <=> Succinate semialdehyde. 4-Aminobutanoate + 2-Oxoglutarate <=> Succinate semialdehyde + L-Glutamate (R01648, EC 2.6.1.19). Catalysed by 4-aminobutyrate aminotransferase: BHV28_10970.
(3) Succinate semialdehyde => Succinate. Succinate semialdehyde + NAD+ + H2O <=> Succinate + NADH + H+ (R00713, EC 1.2.1.16). Catalysed by succinate-semialdehyde dehydrogenase / glutarate-semialdehyde dehydrogenase: BHV28_10960. Alternatively: Succinate semialdehyde + NADP+ + H2O <=> Succinate + NADPH + H+ (R00714, EC 1.2.1.16, 1.2.1.79). Catalysed by succinate-semialdehyde dehydrogenase / glutarate-semialdehyde dehydrogenase: BHV28_10960.

[Further reactions]
* Succinate <=> Fumarate. Quinone + Succinate <=> Hydroquinone + Fumarate (R02164, EC 1.3.5.1). Catalysed by succinate dehydrogenase flavoprotein subunit: sdhA (BHV28_00340); succinate dehydrogenase iron-sulfur subunit: sdhB (BHV28_00350); succinate dehydrogenase cytochrome b subunit: sdhC (BHV28_00320); succinate dehydrogenase membrane anchor subunit: sdhD (BHV28_00330).
* Pyruvate => (S)-2-Acetolactate. (S)-2-Acetolactate + CO2 <=> 2 Pyruvate (R00226, EC 2.2.1.6). Catalysed by acetolactate synthase I/II/III large subunit: ilvB (BHV28_12840); acetolactate synthase I/III small subunit: ilvH (BHV28_12830).
* (R)-Acetoin <=> (R,R)-Butane-2,3-diol. (R,R)-Butane-2,3-diol + NAD+ <=> (R)-Acetoin + NADH + H+ (R02946, EC 1.1.1.4). Catalysed by (R,R)-butanediol dehydrogenase / meso-butanediol dehydrogenase / diacetyl reductase: BHV28_04530; meso-butanediol dehydrogenase / (S,S)-butanediol dehydrogenase / diacetyl reductase: BHV28_04210.
* Diacetyl => (R)-Acetoin. (R)-Acetoin + NAD+ <=> Diacetyl + NADH + H+ (R02855, EC 1.1.1.303). Catalysed by (R,R)-butanediol dehydrogenase / meso-butanediol dehydrogenase / diacetyl reductase: BHV28_04530; meso-butanediol dehydrogenase / (S,S)-butanediol dehydrogenase / diacetyl reductase: BHV28_04210.
* Diacetyl => (S)-Acetoin. Diacetyl + NADH + H+ <=> (S)-Acetoin + NAD+ (R09078, EC 1.1.1.304). Catalysed by meso-butanediol dehydrogenase / (S,S)-butanediol dehydrogenase / diacetyl reductase: BHV28_04210.
* (S)-Acetoin <=> (S,S)-Butane-2,3-diol. (S,S)-Butane-2,3-diol + NAD+ <=> (S)-Acetoin + NADH + H+ (R03707, EC 1.1.1.76). Catalysed by meso-butanediol dehydrogenase / (S,S)-butanediol dehydrogenase / diacetyl reductase: BHV28_04210.
* Succinyl-CoA <=> Succinate. Succinyl-CoA + Acetate <=> Acetyl-CoA + Succinate (R10343, EC 2.8.3.18). Catalysed by succinyl-CoA:acetate CoA-transferase: BHV28_11450.
* meso-2,3-Butanediol <=> (S)-Acetoin. meso-2,3-Butanediol + NAD+ <=> (S)-Acetoin + NADH + H+ (R10504, EC 1.1.1.-). Catalysed by (R,R)-butanediol dehydrogenase / meso-butanediol dehydrogenase / diacetyl reductase: BHV28_04530.
* meso-2,3-Butanediol <=> (R)-Acetoin. meso-2,3-Butanediol + NAD+ <=> (R)-Acetoin + NADH + H+ (R10505, EC 1.1.1.-). Catalysed by meso-butanediol dehydrogenase / (S,S)-butanediol dehydrogenase / diacetyl reductase: BHV28_04210.
